# Glycolysis / Gluconeogenesis - Mesorhizobium onobrychidis
KEGG pathway moh00010
Organism: Mesorhizobium onobrychidis (Prokaryotes > Bacteria > Alphaproteobacteria > Mesorhizobium)
Derived from the reference map by orthology, which does not show that the pathway is active here.
Class: Metabolism > Carbohydrate metabolism

Glycolysis (Embden-Meyerhof pathway), glucose => pyruvate (module M00001, complete in this genome):
Step 1: alpha-D-Glucose => alpha-D-Glucose 6-phosphate. ATP + alpha-D-Glucose <=> ADP + alpha-D-Glucose 6-phosphate (R01786, EC 2.7.1.2). Catalysed by glucokinase: IHQ72_03585; glucokinase: IHQ72_06930. Alternatively: Polyphosphate + alpha-D-Glucose <=> Polyphosphate + alpha-D-Glucose 6-phosphate (R02189, EC 2.7.1.63). Catalysed by polyphosphate glucokinase: IHQ72_04770.
Step 2: alpha-D-Glucose 6-phosphate <=> D-Fructose 6-phosphate (R13199, EC 5.3.1.9). Catalysed by glucose-6-phosphate isomerase: pgi (IHQ72_00455); glucose-6-phosphate isomerase, archaeal: IHQ72_14020.
Step 3: D-Fructose 6-phosphate => D-Fructose 1,6-bisphosphate. ATP + D-Fructose 6-phosphate <=> ADP + D-Fructose 1,6-bisphosphate (R00756, EC 2.7.1.11). Catalysed by ATP-dependent phosphofructokinase / diphosphate-dependent phosphofructokinase: IHQ72_01525.
Step 4: D-Fructose 1,6-bisphosphate <=> Glycerone phosphate + D-Glyceraldehyde 3-phosphate (R01068, EC 4.1.2.13). Catalysed by fructose-bisphosphate aldolase, class I: IHQ72_06545; fructose-bisphosphate aldolase, class II: IHQ72_13740, IHQ72_30720.
Step 5: Glycerone phosphate <=> D-Glyceraldehyde 3-phosphate. D-Glyceraldehyde 3-phosphate <=> Glycerone phosphate (R01015, EC 5.3.1.1). Catalysed by triosephosphate isomerase (TIM): IHQ72_20765.
Step 6: D-Glyceraldehyde 3-phosphate <=> 3-Phospho-D-glyceroyl phosphate. D-Glyceraldehyde 3-phosphate + Orthophosphate + NAD+ <=> 3-Phospho-D-glyceroyl phosphate + NADH + H+ (R01061, EC 1.2.1.12). Catalysed by glyceraldehyde 3-phosphate dehydrogenase (phosphorylating): gap (IHQ72_06560).
Step 7: 3-Phospho-D-glyceroyl phosphate <=> 3-Phospho-D-glycerate. ATP + 3-Phospho-D-glycerate <=> ADP + 3-Phospho-D-glyceroyl phosphate (R01512, EC 2.7.2.3). Catalysed by phosphoglycerate kinase: IHQ72_06550.
Step 8: 3-Phospho-D-glycerate <=> 2-Phospho-D-glycerate. 2-Phospho-D-glycerate <=> 3-Phospho-D-glycerate (R01518, EC 5.4.2.11). Catalysed by 2,3-bisphosphoglycerate-dependent phosphoglycerate mutase: IHQ72_03600.
Step 9: 2-Phospho-D-glycerate <=> Phosphoenolpyruvate. 2-Phospho-D-glycerate <=> Phosphoenolpyruvate + H2O (R00658, EC 4.2.1.11). Catalysed by enolase 1/2/3: eno (IHQ72_22170).
Step 10: Phosphoenolpyruvate => Pyruvate. ATP + Pyruvate <=> ADP + Phosphoenolpyruvate (R00200, EC 2.7.1.40). Catalysed by pyruvate kinase: pyk (IHQ72_06310).

Gluconeogenesis, oxaloacetate => fructose-6P (module M00003, complete in this genome):
Step 1: Oxaloacetate => Phosphoenolpyruvate. ATP + Oxaloacetate <=> ADP + Phosphoenolpyruvate + CO2 (R00341, EC 4.1.1.49). Catalysed by phosphoenolpyruvate carboxykinase (ATP): IHQ72_01805.
Step 2: Phosphoenolpyruvate <=> 2-Phospho-D-glycerate. Reaction R00658 (eno), as in step 9 of module M00001.
Step 3: 2-Phospho-D-glycerate <=> 3-Phospho-D-glycerate. Reaction R01518 (IHQ72_03600), as in step 8 of module M00001.
Step 4: 3-Phospho-D-glycerate <=> 3-Phospho-D-glyceroyl phosphate. Reaction R01512 (IHQ72_06550), as in step 7 of module M00001.
Step 5: 3-Phospho-D-glyceroyl phosphate <=> D-Glyceraldehyde 3-phosphate. Reaction R01061 (gap), as in step 6 of module M00001.
Step 6: D-Glyceraldehyde 3-phosphate <=> Glycerone phosphate. Reaction R01015 (IHQ72_20765), as in step 5 of module M00001.
Step 7: Glycerone phosphate + D-Glyceraldehyde 3-phosphate <=> D-Fructose 1,6-bisphosphate. Reaction R01068 (IHQ72_06545, IHQ72_13740, IHQ72_30720), as in step 4 of module M00001.
Step 8: D-Fructose 1,6-bisphosphate => D-Fructose 6-phosphate. D-Fructose 1,6-bisphosphate + H2O <=> D-Fructose 6-phosphate + Orthophosphate (R00762, EC 3.1.3.11). Catalysed by fructose-1,6-bisphosphatase I: IHQ72_13755; fructose-1,6-bisphosphatase II / sedoheptulose-1,7-bisphosphatase: glpX (IHQ72_19605).

Pyruvate oxidation, pyruvate => acetyl-CoA (module M00307, complete in this genome):
Step 1: Pyruvate + Thiamin diphosphate => 2-(alpha-Hydroxyethyl)thiamine diphosphate. Pyruvate + Thiamin diphosphate <=> 2-(alpha-Hydroxyethyl)thiamine diphosphate + CO2 (R00014, EC 1.2.4.1). Catalysed by pyruvate dehydrogenase E1 component subunit alpha: pdhA (IHQ72_22160); pyruvate dehydrogenase E1 component subunit beta: IHQ72_22155.
Step 2: 2-(alpha-Hydroxyethyl)thiamine diphosphate + Enzyme N6-(lipoyl)lysine <=> [Dihydrolipoyllysine-residue acetyltransferase] S-acetyldihydrolipoyllysine + Thiamin diphosphate (R03270, EC 1.2.4.1). Catalysed by pyruvate dehydrogenase E1 component subunit alpha: pdhA; pyruvate dehydrogenase E1 component subunit beta: IHQ72_22155.
Step 3: [Dihydrolipoyllysine-residue acetyltransferase] S-acetyldihydrolipoyllysine <=> Acetyl-CoA + Enzyme N6-(dihydrolipoyl)lysine. Acetyl-CoA + Enzyme N6-(dihydrolipoyl)lysine <=> CoA + [Dihydrolipoyllysine-residue acetyltransferase] S-acetyldihydrolipoyllysine (R02569, EC 2.3.1.12). Catalysed by pyruvate dehydrogenase E2 component (dihydrolipoyllysine-residue acetyltransferase): IHQ72_22150, IHQ72_33855.
Alternative to steps 1-3: Pyruvate => Acetyl-CoA. Pyruvate + CoA + NAD+ <=> Acetyl-CoA + CO2 + NADH + H+ (R00209, EC 1.2.1.104). Catalysed by pyruvate dehydrogenase E1 component subunit alpha: pdhA; pyruvate dehydrogenase E1 component subunit beta: IHQ72_22155; dihydrolipoyl dehydrogenase: lpdA (IHQ72_04000), IHQ72_04495, lpdA (IHQ72_22140); pyruvate dehydrogenase E2 component (dihydrolipoyllysine-residue acetyltransferase): IHQ72_22150, IHQ72_33855.
Step 4: Enzyme N6-(dihydrolipoyl)lysine <=> Enzyme N6-(lipoyl)lysine. Enzyme N6-(dihydrolipoyl)lysine + NAD+ <=> Enzyme N6-(lipoyl)lysine + NADH + H+ (R07618, EC 1.8.1.4). Catalysed by dihydrolipoyl dehydrogenase: lpdA, IHQ72_04495.

Further reactions:
alpha-D-Glucose <=> beta-D-Glucose (R01602, EC 5.1.3.3). Catalysed by aldose 1-epimerase: IHQ72_18295, IHQ72_20100.
beta-D-Glucose => beta-D-Glucose 6-phosphate. ATP + beta-D-Glucose <=> ADP + beta-D-Glucose 6-phosphate (R01600, EC 2.7.1.2). Catalysed by glucokinase: IHQ72_03585; glucokinase: IHQ72_06930.
beta-D-Glucose => beta-D-Glucose 6-phosphate. Polyphosphate + beta-D-Glucose <=> Polyphosphate + beta-D-Glucose 6-phosphate (R02187, EC 2.7.1.63). Catalysed by polyphosphate glucokinase: IHQ72_04770.
alpha-D-Glucose 6-phosphate <=> beta-D-Glucose 6-phosphate (R02739, EC 5.3.1.9). Catalysed by glucose-6-phosphate isomerase: pgi; glucose-6-phosphate isomerase, archaeal: IHQ72_14020.
alpha-D-Glucose 6-phosphate <=> beta-D-Fructose 6-phosphate (R02740, EC 5.3.1.9). Catalysed by glucose-6-phosphate isomerase: pgi; glucose-6-phosphate isomerase, archaeal: IHQ72_14020.
D-Fructose 6-phosphate <=> D-Fructose 1,6-bisphosphate. Diphosphate + D-Fructose 6-phosphate <=> Orthophosphate + D-Fructose 1,6-bisphosphate (R00764, EC 2.7.1.90). Catalysed by ATP-dependent phosphofructokinase / diphosphate-dependent phosphofructokinase: IHQ72_01525.
Pyruvate <=> Phosphoenolpyruvate. ATP + Pyruvate + Orthophosphate <=> AMP + Phosphoenolpyruvate + Diphosphate (R00206, EC 2.7.9.1). Catalysed by pyruvate, orthophosphate dikinase: IHQ72_28815.
Acetate => Acetyl-CoA. ATP + Acetate + CoA <=> AMP + Diphosphate + Acetyl-CoA (R00235, EC 6.2.1.1). Catalysed by acetyl-CoA synthetase: acs (IHQ72_05360).
Acetaldehyde <=> Acetate. Acetaldehyde + NAD+ + H2O <=> Acetate + NADH + H+ (R00710, EC 1.2.1.3). Catalysed by aldehyde dehydrogenase (NAD+): IHQ72_03005, IHQ72_21195, IHQ72_30235, IHQ72_30515.
Acetaldehyde <=> Acetate. Acetaldehyde + NADP+ + H2O <=> Acetate + NADPH + H+ (R00711, EC 1.2.1.-). Catalysed by aldehyde dehydrogenase: IHQ72_13250.
(S)-Lactate <=> Pyruvate. (S)-Lactate + NAD+ <=> Pyruvate + NADH + H+ (R00703, EC 1.1.1.27). Catalysed by L-lactate dehydrogenase: IHQ72_19560.
Ethanol <=> Acetaldehyde. Ethanol + NAD+ <=> Acetaldehyde + NADH + H+ (R00754, EC 1.1.1.1). Catalysed by S-(hydroxymethyl)glutathione dehydrogenase / alcohol dehydrogenase: IHQ72_19760; alcohol dehydrogenase, propanol-preferring: IHQ72_18565.
D-Glucose 1-phosphate <=> alpha-D-Glucose 6-phosphate (R00959, EC 5.4.2.2). Catalysed by phosphoglucomutase: IHQ72_28550; phosphomannomutase / phosphoglucomutase: IHQ72_26695.

Modules complete in this genome:
Glycolysis, core module involving three-carbon compounds (M00002)
Gluconeogenesis, oxaloacetate => fructose-6P (M00003)
Glycolysis (Embden-Meyerhof pathway), glucose => pyruvate (M00001)
Pyruvate oxidation, pyruvate => acetyl-CoA (M00307)
